# Cell wall organisation > cutin and suberin > cuticular lipid formation

Organism: Dioscorea dumetorum
Source: MapMan bin assignment (PLAZA 5.0)

Cell wall organisation > cutin and suberin > cuticular lipid formation > fatty acyl omega-hydroxylase (CYP86A) (5):
- DDU042G0005
- DDU059G0019
- DDU256G0610
- DDU407G0191
- DDU646G0014

Cell wall organisation > cutin and suberin > cuticular lipid formation > fatty acyl in-chain hydroxylase (2):
DDU496G0030 DDU556G0485

Cell wall organisation > cutin and suberin > cuticular lipid formation > very-long-chain fatty acyl omega-hydroxylase (CYP86B) (1):
- DDU914G0098

Cell wall organisation > cutin and suberin > cuticular lipid formation > omega-hydroxy fatty acyl dehydrogenase (2):
- DDU314G0284
- DDU613G0591

Cell wall organisation > cutin and suberin > cuticular lipid formation > monoacylglyceryl ester monomer biosynthesis (4):
- DDU002G0250
- DDU265G0001
- DDU616G0019
- DDU743G0009

Cell wall organisation > cutin and suberin > cuticular lipid formation > acyl-reduction pathway (2):
- DDU752G0007
- DDU753G0005

Cell wall organisation > cutin and suberin > cuticular lipid formation > alkane-forming pathway (17):
- DDU170G0041
- DDU274G0501
- DDU407G0292
- DDU411G0025
- DDU413G0023
- DDU430G0146
- DDU500G0400
- DDU556G0165
- DDU556G0234
- DDU637G0051
- DDU638G0003
- DDU640G0023
- DDU689G0506
- DDU704G0005
- DDU710G0002
- DDU739G0374
- DDU886G0005

Identifier: 21.9.1
Parent bin: Cell wall organisation > cutin and suberin
Child terms with annotated genes: Cell wall organisation > cutin and suberin > cuticular lipid formation > fatty acyl omega-hydroxylase (CYP86A) (5); Cell wall organisation > cutin and suberin > cuticular lipid formation > fatty acyl in-chain hydroxylase (2); Cell wall organisation > cutin and suberin > cuticular lipid formation > very-long-chain fatty acyl omega-hydroxylase (CYP86B) (1); Cell wall organisation > cutin and suberin > cuticular lipid formation > omega-hydroxy fatty acyl dehydrogenase (2); Cell wall organisation > cutin and suberin > cuticular lipid formation > monoacylglyceryl ester monomer biosynthesis (4); Cell wall organisation > cutin and suberin > cuticular lipid formation > acyl-reduction pathway (2); Cell wall organisation > cutin and suberin > cuticular lipid formation > alkane-forming pathway (17)
